A KEGG organism pathway
Organism: Tenacibaculum polynesiense (Prokaryotes > Bacteria > Bacteroidota > Tenacibaculum)
Genes are placed on KEGG's reference pathway by orthology. The organism may not use every step.
Only part of this genome's gene assignments is listed here.

Reaction sequence 1 (genes listed for only part of it)
1) L-Aspartate => Iminoaspartate. Reaction R00481 or R07410 or R07407.
2) Iminoaspartate => Quinolinate. Reaction R04292.
3) Quinolinate => Nicotinate D-ribonucleotide. Nicotinate D-ribonucleotide + Diphosphate + CO2 <=> Quinolinate + 5-Phospho-alpha-D-ribose 1-diphosphate (R03348, EC 2.4.2.19). Catalysed by nicotinate-nucleotide pyrophosphorylase (carboxylating): nadC (T19A14A_1193).
4) Nicotinate D-ribonucleotide <=> Deamino-NAD+. ATP + Nicotinate D-ribonucleotide <=> Diphosphate + Deamino-NAD+ (R03005, EC 2.7.7.18). Catalysed by nicotinate-nucleotide adenylyltransferase: nadD (T19A14A_0496).
5) Deamino-NAD+ => NAD+. ATP + Deamino-NAD+ + Ammonia <=> AMP + Diphosphate + NAD+ (R00189, EC 6.3.1.5). Catalysed by NAD+ synthase: T19A14A_0858.

Further reactions
Nicotinate D-ribonucleotide => Nicotinate D-ribonucleoside. Nicotinate D-ribonucleotide + H2O <=> Nicotinate D-ribonucleoside + Orthophosphate (R03346, EC 3.1.3.5). Catalysed by 5'/3'-nucleotidase: surE (T19A14A_0579).
Nicotinate D-ribonucleoside <=> Nicotinate. Nicotinate D-ribonucleoside + Orthophosphate <=> Nicotinate + alpha-D-Ribose 1-phosphate + H+ (R02295, EC 2.4.2.1). Catalysed by purine-nucleoside phosphorylase: deoD (T19A14A_0966).
Nicotinamide D-ribonucleotide <=> NAD+. ATP + Nicotinamide D-ribonucleotide <=> Diphosphate + NAD+ (R00137, EC 2.7.7.18). Catalysed by nicotinate-nucleotide adenylyltransferase: nadD.
NAD+ => NADP+. ATP + NAD+ <=> ADP + NADP+ (R00104, EC 2.7.1.23). Catalysed by NAD+ kinase: nadK (T19A14A_0783).
NAD+ => Nicotinamide. NAD+ + Histone N6-acetyl-L-lysine + H2O <=> Nicotinamide + Histone-L-lysine + O-Acetyl-ADP-ribose + H+ (R10633, EC 2.3.1.286). Catalysed by NAD-dependent protein deacetylase/lipoamidase: cobB (T19A14A_2270), cobB (T19A14A_3113).
NAD+ => Nicotinamide. NAD+ + Protein N6-acetyl-L-lysine + H2O <=> Nicotinamide + Protein lysine + O-Acetyl-ADP-ribose + H+ (R10634, EC 2.3.1.286). Catalysed by NAD-dependent protein deacetylase/lipoamidase: cobB.
Nicotinamide D-ribonucleotide => Nicotinamide-beta-riboside. Nicotinamide D-ribonucleotide + H2O <=> Nicotinamide-beta-riboside + Orthophosphate (R02323, EC 3.1.3.5). Catalysed by 5'/3'-nucleotidase: surE.
Nicotinamide-beta-riboside <=> Nicotinamide. Nicotinamide-beta-riboside + Orthophosphate <=> Nicotinamide + alpha-D-Ribose 1-phosphate (R02294, EC 2.4.2.1). Catalysed by purine-nucleoside phosphorylase: deoD.

The pathway described above: Nicotinate and nicotinamide metabolism - Tenacibaculum polynesiense
KEGG pathway tpoy00760
Class: Metabolism > Metabolism of cofactors and vitamins
